Organism: Gongylonema pulchrum. Proteins placed by automatic annotation (unreviewed entries).

Member: fructose-bisphosphatase (EC 3.1.3.11). Genes: GPUH_LOCUS15703 (A0A183E411)
  beta-D-fructose 1,6-bisphosphate + H2O = beta-D-fructose 6-phosphate + phosphate [RHEA:11064]

Pathway: gluconeogenesis (carbohydrate biosynthesis) in Gongylonema pulchrum.
